A KEGG organism pathway
Organism: Gordonia sihwensis (Prokaryotes > Bacteria > Actinomycetota > Gordonia)
Derived from the reference map by orthology, which does not show that the pathway is active here.

Reaction sequence 1
1. Acetyl-CoA => Malonyl-CoA. ATP + Acetyl-CoA + HCO3- <=> ADP + Orthophosphate + Malonyl-CoA (R00742, EC 6.4.1.2). Catalysed by acetyl-CoA/propionyl-CoA/long-chain acyl-CoA carboxylase, biotin carboxylase, biotin carboxyl carrier protein: P5P27_05465; acetyl-CoA/propionyl-CoA carboxylase carboxyl transferase subunit: P5P27_12415.
2. Malonyl-CoA + Acyl-carrier protein => Malonyl-[acyl-carrier protein]. Malonyl-CoA + Acyl-carrier protein <=> CoA + Malonyl-[acyl-carrier protein] (R01626, EC 2.3.1.39, 2.3.1.-). Catalysed by [acyl-carrier-protein] S-malonyltransferase: P5P27_12400; fatty acid synthase, bacteria type: P5P27_06160.
3. Long-chain acyl-CoA + Malonyl-[acyl-carrier protein] => Long-chain 3-oxoacyl-[acyl-carrier protein]. Long-chain acyl-CoA + Malonyl-[acyl-carrier protein] <=> Long-chain 3-oxoacyl-[acyl-carrier protein] + CoA + CO2 (R13257, EC 2.3.1.301). Catalysed by mycobacterial beta-ketoacyl-[acyl-carrier protein] synthase III: P5P27_03525, P5P27_03565.
4. From the product of step 2: Long-chain acyl-[acyl-carrier protein] + Malonyl-[acyl-carrier protein] => Long-chain 3-oxoacyl-[acyl-carrier protein]. Long-chain acyl-[acyl-carrier protein] + Malonyl-[acyl-carrier protein] <=> Long-chain 3-oxoacyl-[acyl-carrier protein] + CO2 + Acyl-carrier protein (R13258, EC 2.3.1.293). Catalysed by meromycolic acid 3-oxoacyl-[acyl-carrier protein] synthase I: P5P27_12410.
5. Long-chain 3-oxoacyl-[acyl-carrier protein] => Long-chain (3R)-3-hydroxyacyl-[acyl-carrier protein]. Long-chain (3R)-3-hydroxyacyl-[acyl-carrier protein] + NADP+ <=> Long-chain 3-oxoacyl-[acyl-carrier protein] + NADPH + H+ (R13259, EC 1.1.1.-). Catalysed by meromycolic acid 3-oxoacyl-[acyl-carrier protein] reductase: fabG1 (P5P27_09225).
6. Long-chain (3R)-3-hydroxyacyl-[acyl-carrier protein] => Long-chain trans-2-enoyl-[acyl-carrier protein]. Long-chain (3R)-3-hydroxyacyl-[acyl-carrier protein] <=> Long-chain trans-2-enoyl-[acyl-carrier protein] + H2O (R13260, EC 4.2.1.-). Catalysed by meromycolic acid (3R)-3-hydroxyacyl-[acyl-carrier protein] dehydratase HadAB: P5P27_01850.
7. Long-chain trans-2-enoyl-[acyl-carrier protein] => Long-chain acyl-[acyl-carrier protein]. Long-chain acyl-[acyl-carrier protein] + NAD+ <=> Long-chain trans-2-enoyl-[acyl-carrier protein] + NADH + H+ (R13261, EC 1.3.1.118). Catalysed by meromycolic acid enoyl-[acyl-carrier protein] reductase: inhA (P5P27_09230).
8. From the product of step 2: Very-long-chain acyl-[acyl-carrier protein] + Malonyl-[acyl-carrier protein] => Very-long-chain 3-oxoacyl-[acyl-carrier protein]. Very-long-chain acyl-[acyl-carrier protein] + Malonyl-[acyl-carrier protein] <=> Very-long-chain 3-oxoacyl-[acyl-carrier protein] + CO2 + Acyl-carrier protein (R13262, EC 2.3.1.293). Catalysed by meromycolic acid 3-oxoacyl-[acyl-carrier protein] synthase I: P5P27_12410.
9. Very-long-chain 3-oxoacyl-[acyl-carrier protein] => Very-long-chain (3R)-3-hydroxyacyl-[acyl-carrier protein]. Very-long-chain (3R)-3-hydroxyacyl-[acyl-carrier protein] + NADP+ <=> Very-long-chain 3-oxoacyl-[acyl-carrier protein] + NADPH + H+ (R13263, EC 1.1.1.-). Catalysed by meromycolic acid 3-oxoacyl-[acyl-carrier protein] reductase: fabG1.
10. Very-long-chain (3R)-3-hydroxyacyl-[acyl-carrier protein] => Very-long-chain trans-2-enoyl-[acyl-carrier protein]. Very-long-chain (3R)-3-hydroxyacyl-[acyl-carrier protein] <=> Very-long-chain trans-2-enoyl-[acyl-carrier protein] + H2O (R13264, EC 4.2.1.-). Catalysed by meromycolic acid (3R)-3-hydroxyacyl-[acyl-carrier protein] dehydratase HadAB: P5P27_01850.
11. Very-long-chain trans-2-enoyl-[acyl-carrier protein] => Very-long-chain acyl-[acyl-carrier protein]. Very-long-chain acyl-[acyl-carrier protein] + NAD+ <=> Very-long-chain trans-2-enoyl-[acyl-carrier protein] + NADH + H+ (R13265, EC 1.3.1.118). Catalysed by meromycolic acid enoyl-[acyl-carrier protein] reductase: inhA.
12. From the product of step 2: Ultra-long-chain mono-unsaturated acyl-[acyl-carrier protein] + Malonyl-[acyl-carrier protein] => Ultra-long-chain mono-unsaturated 3-oxo-fatty acyl-[acyl-carrier protein]. Ultra-long-chain mono-unsaturated acyl-[acyl-carrier protein] + Malonyl-[acyl-carrier protein] <=> Ultra-long-chain mono-unsaturated 3-oxo-fatty acyl-[acyl-carrier protein] + CO2 + Acyl-carrier protein (R13266, EC 2.3.1.293). Catalysed by meromycolic acid 3-oxoacyl-[acyl-carrier protein] synthase I: P5P27_12410.
13. Ultra-long-chain mono-unsaturated 3-oxo-fatty acyl-[acyl-carrier protein] => Ultra-long-chain mono-unsaturated (3R)-3-hydroxyacyl-[acyl-carrier protein]. Ultra-long-chain mono-unsaturated (3R)-3-hydroxyacyl-[acyl-carrier protein] + NADP+ <=> Ultra-long-chain mono-unsaturated 3-oxo-fatty acyl-[acyl-carrier protein] + NADPH + H+ (R13267, EC 1.1.1.-). Catalysed by meromycolic acid 3-oxoacyl-[acyl-carrier protein] reductase: fabG1.
14. Ultra-long-chain mono-unsaturated (3R)-3-hydroxyacyl-[acyl-carrier protein] => Ultra-long-chain mono-unsaturated trans-2-enoyl-[acyl-carrier protein]. Ultra-long-chain mono-unsaturated (3R)-3-hydroxyacyl-[acyl-carrier protein] <=> Ultra-long-chain mono-unsaturated trans-2-enoyl-[acyl-carrier protein] + H2O (R13268, EC 4.2.1.-). Catalysed by meromycolic acid (3R)-3-hydroxyacyl-[acyl-carrier protein] dehydratase HadAB: P5P27_01850.
15. Ultra-long-chain mono-unsaturated trans-2-enoyl-[acyl-carrier protein] => Ultra-long-chain mono-unsaturated acyl-[acyl-carrier protein]. Ultra-long-chain mono-unsaturated acyl-[acyl-carrier protein] + NAD+ <=> Ultra-long-chain mono-unsaturated trans-2-enoyl-[acyl-carrier protein] + NADH + H+ (R13269, EC 1.3.1.118). Catalysed by meromycolic acid enoyl-[acyl-carrier protein] reductase: inhA.

Reaction sequence 2
1. Very-long-chain acyl-CoA => Very-long-chain alpha-carboxyacyl-CoA. ATP + Very-long-chain acyl-CoA + HCO3- <=> ADP + Orthophosphate + Very-long-chain alpha-carboxyacyl-CoA (R13256, EC 6.4.1.-). Catalysed by acetyl-CoA/propionyl-CoA/long-chain acyl-CoA carboxylase, biotin carboxylase, biotin carboxyl carrier protein: P5P27_05465; long-chain acyl-CoA carboxylase carboxyl transferase subunit: P5P27_20080; propionyl-CoA/long-chain acyl-CoA carboxylase carboxyl transferase subunit: P5P27_05500; acyl-CoA carboxylase epsilon subunit: P5P27_05495.
2. New starting compound: Meromycolic acid => Meromycoloyl-[acp Pks13]. ATP + Meromycolic acid + Acyl-carrier protein <=> AMP + Diphosphate + Meromycoloyl-[acp Pks13] (R13274, EC 6.2.1.-). Catalysed by fatty acyl-AMP ligase FadD32: fadD32 (P5P27_20070).
3. Meromycoloyl-[acp Pks13] + Very-long-chain alpha-carboxyacyl-CoA + alpha,alpha-Trehalose => Trehalose mycolic-beta-ketoester. Meromycoloyl-[acp] + Very-long-chain alpha-carboxyacyl-CoA + alpha,alpha-Trehalose <=> Trehalose mycolic-beta-ketoester + CoA + CO2 + Acyl-carrier protein (R13275). Catalysed by polyketide synthase 13: pks13 (P5P27_20075).
4. Trehalose mycolic-beta-ketoester => Trehalose monomycolate. Trehalose monomycolate + NADP+ <=> Trehalose mycolic-beta-ketoester + NADPH + H+ (R13276). Catalysed by mycolic acid reductase: cmrA (P5P27_07070).
5. Trehalose monomycolate => Trehalose dimycolate. 2 Trehalose monomycolate <=> alpha,alpha-Trehalose + Trehalose dimycolate (R13277, EC 2.3.1.122). Catalysed by diacylglycerol O-acyltransferase / trehalose O-mycolyltransferase / mycolyltransferase Ag85: P5P27_08610, P5P27_18485, P5P27_20050, P5P27_20045, P5P27_01995.
6. From the product of step 4: Trehalose monomycolate => mAGP. Trehalose monomycolate + AGP <=> alpha,alpha-Trehalose + mAGP (R13278, EC 2.3.1.-). Catalysed by diacylglycerol O-acyltransferase / trehalose O-mycolyltransferase / mycolyltransferase Ag85: P5P27_08610, P5P27_18485, P5P27_20050, P5P27_20045, P5P27_01995.
7. From the product of step 4: Trehalose monomycolate + D-Glucose => Glucose monomycolate. Trehalose monomycolate + D-Glucose <=> alpha,alpha-Trehalose + Glucose monomycolate (R13280, EC 2.3.1.-). Catalysed by diacylglycerol O-acyltransferase / trehalose O-mycolyltransferase / mycolyltransferase Ag85: P5P27_08610, P5P27_18485, P5P27_20050, P5P27_20045, P5P27_01995.

Reaction sequence 3 (genes listed for only part of it)
1. Acetyl-CoA => Malonyl-CoA. Reaction R00742 (P5P27_05465, P5P27_12415), as in step 1 of reaction sequence 1.
2. Malonyl-CoA + Acyl-carrier protein => Malonyl-[acyl-carrier protein]. Reaction R01626 (P5P27_12400, P5P27_06160), as in step 2 of reaction sequence 1.
3. Long-chain acyl-CoA + Malonyl-[acyl-carrier protein] => Long-chain 3-oxoacyl-[acyl-carrier protein]. Reaction R13257 (P5P27_03525, P5P27_03565), as in step 3 of reaction sequence 1.
4. From the product of step 2: Long-chain acyl-[acyl-carrier protein] + Malonyl-[acyl-carrier protein] => Long-chain 3-oxoacyl-[acyl-carrier protein]. Reaction R13258 (P5P27_12410), as in step 4 of reaction sequence 1.
5. Long-chain 3-oxoacyl-[acyl-carrier protein] => Long-chain (3R)-3-hydroxyacyl-[acyl-carrier protein]. Reaction R13259 (fabG1), as in step 5 of reaction sequence 1.
6. Long-chain (3R)-3-hydroxyacyl-[acyl-carrier protein] => Long-chain trans-2-enoyl-[acyl-carrier protein]. Reaction R13260 (P5P27_01850), as in step 6 of reaction sequence 1.
7. Long-chain trans-2-enoyl-[acyl-carrier protein] => Long-chain acyl-[acyl-carrier protein]. Reaction R13261 (inhA), as in step 7 of reaction sequence 1.
8. From the product of step 2: Very-long-chain acyl-[acyl-carrier protein] + Malonyl-[acyl-carrier protein] => Very-long-chain 3-oxoacyl-[acyl-carrier protein]. Reaction R13262 (P5P27_12410), as in step 8 of reaction sequence 1.
9. Very-long-chain 3-oxoacyl-[acyl-carrier protein] => Very-long-chain (3R)-3-hydroxyacyl-[acyl-carrier protein]. Reaction R13263 (fabG1), as in step 9 of reaction sequence 1.
10. Very-long-chain (3R)-3-hydroxyacyl-[acyl-carrier protein] => Very-long-chain trans-2-enoyl-[acyl-carrier protein]. Reaction R13264 (P5P27_01850), as in step 10 of reaction sequence 1.
11. Very-long-chain trans-2-enoyl-[acyl-carrier protein] => Very-long-chain acyl-[acyl-carrier protein]. Reaction R13265 (inhA), as in step 11 of reaction sequence 1.
12. From the product of step 2: Ultra-long-chain mono-unsaturated acyl-[acyl-carrier protein] + Malonyl-[acyl-carrier protein] => Ultra-long-chain mono-unsaturated 3-oxo-fatty acyl-[acyl-carrier protein]. Reaction R13266 (P5P27_12410), as in step 12 of reaction sequence 1.
13. Ultra-long-chain mono-unsaturated 3-oxo-fatty acyl-[acyl-carrier protein] => Ultra-long-chain mono-unsaturated (3R)-3-hydroxyacyl-[acyl-carrier protein]. Reaction R13267 (fabG1), as in step 13 of reaction sequence 1.
14. Ultra-long-chain mono-unsaturated (3R)-3-hydroxyacyl-[acyl-carrier protein] => Ultra-long-chain mono-unsaturated trans-2-enoyl-[acyl-carrier protein]. Reaction R13268 (P5P27_01850), as in step 14 of reaction sequence 1.
15. Ultra-long-chain mono-unsaturated trans-2-enoyl-[acyl-carrier protein] => Ultra-long-chain mono-unsaturated acyl-[acyl-carrier protein]. Reaction R13269 (inhA), as in step 15 of reaction sequence 1.
16. From the product of step 2: Ultra-long-chain di-unsaturated acyl-[acyl-carrier protein] + Malonyl-[acyl-carrier protein] => Ultra-long-chain di-unsaturated 3-oxo-fatty acyl-[acyl-carrier protein]. Reaction R13270. No gene is listed for this step.
17. Ultra-long-chain di-unsaturated 3-oxo-fatty acyl-[acyl-carrier protein] => Ultra-long-chain di-unsaturated (3R)-3-hydroxyacyl-[acyl-carrier protein]. Ultra-long-chain di-unsaturated (3R)-3-hydroxyacyl-[acyl-carrier protein] + NADP+ <=> Ultra-long-chain di-unsaturated 3-oxo-fatty acyl-[acyl-carrier protein] + NADPH + H+ (R13271, EC 1.1.1.-). Catalysed by meromycolic acid 3-oxoacyl-[acyl-carrier protein] reductase: fabG1.
18. Ultra-long-chain di-unsaturated (3R)-3-hydroxyacyl-[acyl-carrier protein] => Ultra-long-chain di-unsaturated trans-2-enoyl-[acyl-carrier protein]. Reaction R13272. No gene is listed for this step.
19. Ultra-long-chain di-unsaturated trans-2-enoyl-[acyl-carrier protein] => Ultra-long-chain di-unsaturated acyl-[acyl-carrier protein]. Ultra-long-chain di-unsaturated acyl-[acyl-carrier protein] + NAD+ <=> Ultra-long-chain di-unsaturated trans-2-enoyl-[acyl-carrier protein] + NADH + H+ (R13273, EC 1.3.1.118). Catalysed by meromycolic acid enoyl-[acyl-carrier protein] reductase: inhA.

Further reactions
Apo-[acyl-carrier protein] => Acyl-carrier protein. CoA + Apo-[acyl-carrier protein] <=> Adenosine 3',5'-bisphosphate + Acyl-carrier protein (R01625, EC 2.7.8.7). Catalysed by holo-[acyl-carrier protein] synthase: P5P27_06165; enterobactin synthetase component D / holo-[acyl-carrier protein] synthase: P5P27_07850.

Other genes on the map
acpM (P5P27_12405): meromycolate extension acyl carrier protein AcpM [K02078]
P5P27_04255: acyl-ACP desaturase [K03921; EC 1.14.19.2, 1.14.19.11, 1.14.19.26]
P5P27_07760: acyl-ACP desaturase [K03921; EC 1.14.19.2, 1.14.19.11, 1.14.19.26]
P5P27_15415: acyl-ACP desaturase [K03921; EC 1.14.19.2, 1.14.19.11, 1.14.19.26]

The pathway described above: Mycolic acid biosynthesis - Gordonia sihwensis
KEGG pathway gsi00074
Class: Metabolism > Lipid metabolism

Modules complete in this genome
Mycolic acid biosynthesis, meromycolic acid + alpha-carboxyacyl-CoA + trehalose => TMM => TDM/mAGP/GMM (M00887)
Meromycolic acid biosynthesis, initiation and elongation FAS II (KasA) (M00885)
